Organism: Ligilactobacillus salivarius, genome GCF_900094615.1 (Bacilli); 5 of 12 orthologous groups of one pathway present.

- MenH, 2-succinyl-6-hydroxy-2,4-cyclohexadiene-1-carboxylate synthase (COG0596; EC 4.2.99.20): BQ1177_RS04040 (WP_087118473.1, 299 aa)
  5-enolpyruvoyl-6-hydroxy-2-succinyl-cyclohex-3-ene-1-carboxylate = (1R,6R)-6-hydroxy-2-succinyl-cyclohexa-2,4-diene-1-carboxylate + pyruvate
- MenE/FadK, O-succinylbenzoic acid-CoA ligase (COG0318; EC 6.2.1.26): BQ1177_RS05125 (WP_087118527.1, 477 aa)
  2-succinylbenzoate + ATP + CoA = 2-succinylbenzoyl-CoA + AMP + diphosphate
- MenB, 1,4-dihydroxy-2-naphthoyl-CoA synthase (COG0447; EC 4.1.3.36): BQ1177_RS05120 (WP_003704061.1, 273 aa)
  2-succinylbenzoyl-CoA + H(+) = 1,4-dihydroxy-2-naphthoyl-CoA + H2O
- MenA, 1,4-dihydroxy-2-naphthoate polyprenyltransferase (COG1575; EC 2.5.1.74): BQ1177_RS00595 (WP_011476123.1, 301 aa)
  an all-trans-polyprenyl diphosphate + 1,4-dihydroxy-2-naphthoate + H(+) = a 2-demethylmenaquinol + CO2 + diphosphate
- MtnN, Futalosine hydrolase (COG0775; EC 3.2.2.26): BQ1177_RS08490 (WP_081512080.1, 228 aa)
  futalosine + H2O = dehypoxanthine futalosine + hypoxanthine
Not found in this genome: MenF (COG1169), MenD (COG1165), MenC (COG1441), FadM (COG0824), MqnA (COG1427), Add (COG1816), MqnD (COG2107)

Pathway or system: Menaquinone biosynthesis.
